AGORA2 Peptoniphilus senegalensis JC140: Pyrimidine catabolism
Organism: Peptoniphilus senegalensis JC140
8 reactions and 6 genes.
Reactions are grouped by the subsystem they have in other AGORA2 strains.

1. DCMP Deaminase (DCMPDA), EC 3.5.4.12
   dCMP + H2O + H+ ⇌ dUMP + Ammonium  (cytoplasm)
   Genes: PTSHG_RS05485

2. 5-Nucleotidase (dUMP) (NTD1), EC 3.1.3.5, 3.1.3.89
   dUMP + H2O → Deoxyuridine + phosphate  (cytoplasm)
   Genes: PTSHG_RS07325

3. 2-Deoxyuridine,2-oxoglutarate:oxygen oxidoreductase (DURI2OR)
   2-Oxoglutarate + Deoxyuridine + O2 ⇌ CO2 + Succinate + Uridine  (cytoplasm)

4. Pyrimidine-Nucleoside Phosphorylase (Uracil) (PYNP2r), EC 2.4.2.2, 2.4.2.3
   phosphate + Uridine ⇌ alpha-D-Ribose 1-phosphate + uracil  (cytoplasm)
   Genes: PTSHG_RS00250

5. pyrimidine nucleoside phosphorylase cytosine (PYNP1r), EC 2.4.2.2
   cytosine + alpha-D-Ribose 1-phosphate ⇌ Cytidine + phosphate  (cytoplasm)
   Genes: PTSHG_RS00250

6. Cytidine Deaminase (CYTD), EC 3.5.4.5
   Cytidine + H2O + H+ → Ammonium + Uridine  (cytoplasm)
   Genes: PTSHG_RS00600 or PTSHG_RS06160

7. Deoxycytidine Deaminase (DCYTD), EC 3.5.4.5
   Deoxycytidine + H2O + H+ → Deoxyuridine + Ammonium  (cytoplasm)
   Genes: PTSHG_RS00600 or PTSHG_RS06160

8. DUTP Diphosphatase (DUTPDP), EC 3.6.1.-, 3.6.1.23, 3.6.1.9
   dUTP + H2O → dUMP + H+ + Diphosphate  (cytoplasm)
   Genes: PTSHG_RS01485

Genes: PTSHG_RS00600, PTSHG_RS06160, PTSHG_RS05485, PTSHG_RS01485, PTSHG_RS07325, PTSHG_RS00250